One subsystem of EMBL GEMs Microbacterium resistens NBRC 103078, a genome-scale metabolic model of Microbacterium resistens NBRC 103078: 3 reactions and 5 genes.
The model file names no subsystems; reactions are grouped by the subsystem or pathway that their identifiers have in BiGG, VMH, KEGG or MetaCyc, so a group may be only a fragment of its pathway.

1. Alcohol dehydrogenase  glycerol  NADP, EC 1.1.1.72
   D-Glyceraldehyde + H+ + NADPH → Glycerol + NADP+  (cytosol)
   Genes: K8F61_RS06930 [WP_067243656_1] or K8F61_RS07270 [WP_067247137_1]

2. Dihydroxyacetone kinase, EC 2.7.1.29
   ATP + Dihydroxyacetone → ADP + Dihydroxyacetone phosphate + H+  (cytosol)
   Genes: WP_067243205.1

3. D-Glyceraldehyde dehydrogenase, EC 1.2.1.3
   D-Glyceraldehyde + H2O + NAD+ → (R)-Glycerate + 2 H+ + NADH  (cytosol)
   Genes: WP_067246382.1 or exaC [WP_067249132_1]

Subsystem: Glycerolipid metabolism